# Selenocompound metabolism - Phaseolus vulgaris (common bean)
KEGG pathway pvu00450
Organism: Phaseolus vulgaris (common bean) (Eukaryotes > Plants > Eudicots > Pea family)
Projected from a reference pathway through KEGG orthologs, so not all of it need apply to this organism.
Class: Metabolism > Metabolism of other amino acids

Reactions
* L-Selenocysteine => L-Alanine + Hydrogen selenide. L-Selenocysteine + Reduced acceptor <=> Hydrogen selenide + L-Alanine + Acceptor (R03599, EC 4.4.1.16). Catalysed by cysteine desulfurase / selenocysteine lyase: CPNIFS (137832057).
* Selenate => Adenylyl selenate. ATP + Selenate <=> Diphosphate + Adenylyl selenate (R04929, EC 2.7.7.4). Catalysed by 3'-phosphoadenosine 5'-phosphosulfate synthase: APS1 (137830755), APS2 (137837053).
* L-Selenocystathionine => Selenohomocysteine. L-Selenocystathionine + H2O <=> Selenohomocysteine + Ammonia + Pyruvate (R04941, EC 4.4.1.13). Catalysed by cysteine-S-conjugate beta-lyase: CBL (137813981).
* Selenohomocysteine => L-Selenomethionine. Selenohomocysteine + 5-Methyltetrahydropteroyltri-L-glutamate <=> L-Selenomethionine + Tetrahydropteroyltri-L-glutamate (R09365, EC 2.1.1.14). Catalysed by 5-methyltetrahydropteroyltriglutamate--homocysteine methyltransferase: 137813921, 137835115, 137837101.
* L-Selenomethionine => Methaneselenol. L-Selenomethionine + H2O <=> Methaneselenol + Ammonia + 2-Oxobutanoate (R04770, EC 4.4.1.11). Catalysed by methionine-gamma-lyase: 137816940, 137830932.
* L-Selenomethionine <=> Se-Methylselenomethionine. S-Adenosyl-L-methionine + L-Selenomethionine <=> S-Adenosyl-L-homocysteine + Se-Methylselenomethionine (R04772, EC 2.1.1.12). Catalysed by methionine S-methyltransferase: MMT (137832942).
* L-Selenomethionine => Selenomethionyl-tRNA(Met). ATP + L-Selenomethionine + tRNA(Met) <=> AMP + Diphosphate + Selenomethionyl-tRNA(Met) (R04773, EC 6.1.1.10). Catalysed by methionyl-tRNA synthetase: 137808502, OVA1 (137827916).
* Selenite => Hydrogen selenide. Hydrogen selenide + 3 NADP+ + 3 H2O <=> Selenite + 3 NADPH + 5 H+ (R03596, EC 1.8.1.9). Catalysed by thioredoxin reductase (NADPH): 137808546, 137811057, NTRC (137830562).
* Methylselenic acid => Methaneselenol. 2 NADPH + 2 H+ + Methylselenic acid <=> 2 NADP+ + 2 H2O + Methaneselenol (R09372, EC 1.8.1.9). Catalysed by thioredoxin reductase (NADPH): 137808546, 137811057, NTRC.

Compounds on the reference map, across all species
Protein; L-Alanine; Hydrogen selenide; Dimethyl selenide; Selenophosphoric acid; L-Selenomethionine; Selenomethionyl-tRNA(Met); Selenite; Adenylyl selenate; L-Selenocysteine; Se-Methyl-L-selenocysteine; Se-Methylselenomethionine; gamma-Glutamyl-Se-methylselenocysteine; Selenate; Selenohomocysteine; L-Selenocystathionine; Methaneselenol; L-Seryl-tRNA(Sec); L-Selenocysteinyl-tRNA(Sec); O-Phosphoseryl-tRNA(Sec); Selenodiglutathione; Glutathioselenol; Trimethylselenonium; 1-Methylseleno-N-acetyl-D-galactosamine; Methylselenic acid; Methylselenopyruvate; Methylselenocysteine Se-oxide
